Psychrobacter_glaciei_S33_bc28_testmultiplegenomes (TheMEMOLab/SalmonMicrobialGenomeAtlas_SMGA): Urea cycle
Organism: Psychrobacter glaciei
6 reactions and 9 genes.

1. N-acetylglutamate synthase (ACGS), EC 2.3.1.1
   Acetyl-CoA + L-glutamate => N-acetyl-L-glutamate(2-) + CoA + H+  (cytosol)
   Genes: (Psychrobacter_glaciei_S33_bc28__testmultiplegenomes.RAST.CDS.132 or Psychrobacter_glaciei_S33_bc28__testmultiplegenomes.RAST.CDS.1656) or (Psychrobacter_glaciei_S33_bc28__testmultiplegenomes.RAST.CDS.1123 or Psychrobacter_glaciei_S33_bc28__testmultiplegenomes.RAST.CDS.1504)

2. N-acetyl-g-glutamyl-phosphate reductase (AGPR), EC 1.2.1.38
   2-acetamido-5-oxopentanoate + NADP+ + phosphate <=> N-acetyl-L-gamma-glutamyl phosphate(3-) + H+ + NADPH  (cytosol)
   Genes: Psychrobacter_glaciei_S33_bc28__testmultiplegenomes.RAST.CDS.934

3. Arginase (ARGN), EC 3.5.3.1
   L-arginine + H2O => Ornithine + Urea  (cytosol)
   Genes: Psychrobacter_glaciei_S33_bc28__testmultiplegenomes.RAST.CDS.2620

4. ornithine carbamoyltransferase (OCBT), EC 2.1.3.3
   Carbamoyl phosphate + Ornithine <=> L-citrulline + H+ + phosphate  (cytosol)
   Genes: Psychrobacter_glaciei_S33_bc28__testmultiplegenomes.RAST.CDS.277 or Psychrobacter_glaciei_S33_bc28__testmultiplegenomes.RAST.CDS.493

5. Ornithine Decarboxylase (ORNDC), EC 4.1.1.17
   H+ + Ornithine => CO2 + Putrescine  (cytosol)
   Genes: Psychrobacter_glaciei_S33_bc28__testmultiplegenomes.RAST.CDS.1791

6. L-Glutamate 5-Semialdehyde Dehydratase (Spontaneous) (G5SADs)
   L-Glutamate 5-semialdehyde => 1-Pyrroline-5-carboxylate + H2O + H+  (cytosol)

Genes: Psychrobacter_glaciei_S33_bc28__testmultiplegenomes.RAST.CDS.132, Psychrobacter_glaciei_S33_bc28__testmultiplegenomes.RAST.CDS.1656, Psychrobacter_glaciei_S33_bc28__testmultiplegenomes.RAST.CDS.1123, Psychrobacter_glaciei_S33_bc28__testmultiplegenomes.RAST.CDS.1504, Psychrobacter_glaciei_S33_bc28__testmultiplegenomes.RAST.CDS.934, Psychrobacter_glaciei_S33_bc28__testmultiplegenomes.RAST.CDS.2620, Psychrobacter_glaciei_S33_bc28__testmultiplegenomes.RAST.CDS.277, Psychrobacter_glaciei_S33_bc28__testmultiplegenomes.RAST.CDS.493, Psychrobacter_glaciei_S33_bc28__testmultiplegenomes.RAST.CDS.1791